# MAPK signaling pathway - Sturnus vulgaris (common starling)
KEGG pathway svg04010
Organism: Sturnus vulgaris (common starling) (Eukaryotes > Animals > Birds > Passeriformes)
Projected from a reference pathway through KEGG orthologs, so not all of it need apply to this organism.
Class: Environmental Information Processing > Signal transduction

## Interactions and regulation (reference wiring, genes placed by orthology)
- Key: -> activation, -| inhibition, => induced expression, =| repressed expression, --- binding, -+- dissociation, ..> indirect effect, -/- lost interaction, ... state change.
- 3',5'-Cyclic AMP -> RAPGEF2; PRKACB
- RAPGEF2 -> HRAS group (HRAS, KRAS, NRAS, RRAS2, MRAS)
- HRAS group -> BRAF; RAF1
- HRAS group is linked to MAP3K1 (relation type not given)
- RAF1 phosphorylates MAP2K1 and MAP2K2
- MAP2K2 phosphorylates MAPK1
- MAPK1 --- LAMTOR3
- MAPK1 phosphorylates MAPT, STMN1, PLA2G4F group (PLA2G4F, PLA2G4A, 106848938 [PLA2G4], 106848939 [PLA2G4], 106848940 [PLA2G4], 106848941 [PLA2G4], 106848942 [PLA2G4], 106848955 [PLA2G4], 106848957 [PLA2G4], 106848958 [PLA2G4]), MKNK1/MKNK2, RPS6KA2 group (RPS6KA2, RPS6KA3, RPS6KA6, RPS6KA1, 106864503 [RPS6KA]), ELK4 and the complex of MYC + MAX
- LAMTOR3 --- MAP2K1; MAP2K2
- MAP2K1 phosphorylates MAPK1
- RPS6KA2 group phosphorylates ATF4
- MKNK1/MKNK2 phosphorylates ATF4
- BRAF phosphorylates MAP2K1 and MAP2K2
- MAP3K1 phosphorylates CHUK/IKBKB, MAP2K4, MAP2K1 and MAP2K2
- CHUK/IKBKB ..> NFKB1/NFKB2/RELA
- MAP2K4 --- MAPK8IP3; CRK/CRKL; ARRB1
- MAP2K4 phosphorylates MAPK8/MAPK10/MAPK9
- MAPK8IP3 --- MAP3K1
- MAPK8/MAPK10/MAPK9 --- MAPK8IP3; CRK/CRKL
- MAPK8/MAPK10/MAPK9 phosphorylates JUN/FOS and JUND
- MAPK8/MAPK10/MAPK9 -| NFATC1; NFATC3 (phosphorylation)
- PRKACB phosphorylates RAP1A/RAP1B
- RAP1A/RAP1B -> BRAF
- Diacylglycerol -> PRKCA/PRKCB; PRKACB
- PRKCA/PRKCB phosphorylates HRAS group and RAF1
- CACNA1A group (CACNA1A, CACNA1B, CACNA1C, CACNA1D, CACNA1E, CACNA1G, CACNA1H, CACNA1I, CACNA1S, CACNA2D1, CACNA2D2, CACNA2D3, CACNA2D4, CACNB1, CACNB2, CACNB4, CACNG1, CACNG2, CACNG3, CACNG4, CACNG5, 106863937 [CACNG7]) is linked to RASGRF1/RASGRF2 and RASGRP1/RASGRP3 via Calcium cation
- RASGRP1/RASGRP3 -> HRAS group
- RASGRF1/RASGRF2 -> HRAS group
- EGF group (EGF, EREG, AREG, FGF1, FGF2, FGF6, FGF20, FGF16, FGF9, FGF3, FGF4, FGF22, FGF10, FGF8, FGF7, FGF18, FGF5, FGF17, FGF19, FGF23, NGF, BDNF, NTF3, INS, IGF1, IGF2, PDGFA, PDGFB, PDGFC, PDGFD, CSF1, KITLG, VEGFA, PGF, VEGFD, VEGFC, HGF, ANGPT1, ANGPT2, ANGPT4, EFNA5, EFNA2, EFNA1, EFNA4, EFNA3, GDNF, NRTN, ARTN, PSPN) -> EGFR group (EGFR, ERBB2, ERBB4, FGFR1, FGFR2, FGFR3, FGFR4, NGFR, NTRK1, NTRK2, INSR, IGF1R, PDGFRA, PDGFRB, CSF1R, KIT, FLT3, FLT1, FLT4, KDR, MET, TEK, EPHA2, RET, 106853713 [FLT1])
- GNA12/GNG12 -> RASA2
- RASA2 -| HRAS group
- SOS2/SOS1 --- GRB2
- SOS2/SOS1 -> HRAS group
- GRB2 --- EGFR group
- NF1 -| HRAS group
- RASA1 -| HRAS group
- PTPRR group (PTPRR, PTPN5, PTPN7, DUSP3) -| MAPK1 (dephosphorylation)
- DUSP1 group (DUSP1, DUSP7, DUSP5, DUSP16, DUSP4, DUSP8, DUSP6, DUSP10, 106862482 [DUSP2S]) -| MAPK1 (dephosphorylation)
- HSPA8 -| MAPK8/MAPK10/MAPK9
- PPP3CA group (PPP3CA, PPP3CB, PPP3CC, PPP3R1) dephosphorylates NFATC1 and NFATC3
- the complex of SRF + ELK4 => FOS
- SRF --- ELK4
- RAC1 group (RAC1, CDC42, RAC2, RAC3) -> MAP3K1; PAK1/PAK2
- PAK1/PAK2 phosphorylates MAP3K2/MAP3K3/106851598 [MAP3K3]
- NRK/MAP4K4 phosphorylates MAP3K1
- MAP4K3 phosphorylates MAP3K1
- MAP3K9/MAP3K21 phosphorylates MAP2K7
- MAP2K7 --- MAPK8IP3
- MAP2K7 phosphorylates MAPK8/MAPK10/MAPK9
- MAP3K8 phosphorylates MAP3K14, CHUK/IKBKB, MAP2K1 and MAP2K2
- MAP3K14 ..> NFKB1/NFKB2/RELA
- MAP3K14 phosphorylates CHUK/IKBKB
- PPM1A -| MAP2K3; MAP2K6; MAP2K7; MAP2K4 (dephosphorylation)
- MAP2K6 phosphorylates MAPK13 group (MAPK13, MAPK14, MAPK12, MAPK11)
- MAPK13 group phosphorylates ATF2, ELK4, DDIT3, MAX, MAPKAPK5, MAPKAPK2/MAPKAPK3, RPS6KA5 and 106857626 [CDC25B]
- RPS6KA5 phosphorylates ATF4
- MAPKAPK2/MAPKAPK3 phosphorylates HSPB1 and ATF4
- MAPKAPK5 phosphorylates HSPB1
- MAP2K3 phosphorylates MAPK13 group
- MAPK8IP1 --- MAPK8/MAPK10/MAPK9; MAP2K7; MAP3K11
- MAP3K11 --- MAPK8IP3
- MAP3K11 phosphorylates MAP2K7
- DUSP7 group (DUSP7, DUSP5, DUSP16, DUSP4, DUSP8, DUSP10, 106862482 [DUSP2S]) -| MAPK8/MAPK10/MAPK9; MAPK13 group (dephosphorylation)
- MECOM -| MAPK8/MAPK10/MAPK9
- 106862417 [IL1B] -> IL1R1/IL1RAP
- IL1R1/IL1RAP -> MYD88
- MYD88 -> IRAK4
- IRAK4 -> TRAF6 (indirect effect)
- TRAF6 --- TAB1
- TAB1 -> MAP3K7
- MAP3K7 phosphorylates MAP3K14, CHUK/IKBKB, MAP2K3, MAP2K6 and NLK
- FASLG -> FAS
- TGFB2/TGFB3 -> TGFBR2/TGFBR1/106850468 [TGFBR2]
- TNFRSF1A is linked to TRADD (relation type not given)
- TRADD -> TRAF2
- TRADD -> CASP3 (indirect effect)
- CASP3 -> STK4/STK3; PAK1/PAK2; MAP3K1
- TRAF2 -> MAP3K5; MAP3K1; TAB1
- MAP3K5 phosphorylates MAP2K3 and MAP2K6
- MAP3K12/MAP3K13 phosphorylates MAP2K7
- MAP3K20 phosphorylates MAP2K7
- AKT1/AKT3 -| MAP3K5; MAP2K4 (phosphorylation)
- PTPRR group -| MAPK8/MAPK10/MAPK9; MAPK13 group (dephosphorylation)
- GADD45G/GADD45B/GADD45A -> MAP3K4
- MAP3K4 -> MAP2K3; MAP2K6 (phosphorylation)
- TAB2 --- TRAF6
- TAB2 -> MAP3K7
- ECSIT --- TRAF6
- TAOK1/TAOK3 -> MAP2K3; MAP2K6 (phosphorylation)
- PPM1B -| MAP3K7 (dephosphorylation)
- PPP5C -| MAP3K5 (dephosphorylation)
- MAP2K5 phosphorylates MAPK7
- MAPK7 phosphorylates NR4A1

## Genes
- CASP3 (106861352): caspase-3 [K02187; EC 3.4.22.56]
- NFKB1 (106852538): nuclear factor NF-kappa-B p105 subunit isoform X1 [K02580]
- NGF (106850961): beta-nerve growth factor [K02582]
- NGFR (106861164): tumor necrosis factor receptor superfamily member 16 [K02583]
- PRKCA (106856952): protein kinase C alpha type [K02677; EC 2.7.11.13]
- HRAS (106851547): GTPase HRas [K02833]
- SOS2 (106858940): son of sevenless [K03099]
- SOS1 (106862253): son of sevenless [K03099]
- TNFRSF1A (106860847): tumor necrosis factor receptor superfamily member 1A [K03158]
- TRADD (106855856): tumor necrosis factor receptor type 1-associated DEATH domain protein [K03171]
- TRAF2 (106855986): TNF receptor-associated factor 2 [K03173; EC 2.3.2.27]
- TRAF6 (106851517): TNF receptor-associated factor 6 [K03175; EC 2.3.2.27]
- NTRK1 (106861108): high affinity nerve growth factor receptor [K03176; EC 2.7.10.1]
- HSPA8 (106857479): heat shock cognate 71 kDa protein [K03283]
- CACNA1A (106863679): voltage-dependent calcium channel P/Q type alpha-1A [K04344]
- PRKACB (106857393): cAMP-dependent protein kinase catalytic subunit beta isoform X1 [K04345; EC 2.7.11.11]
- GNA12 (106849684): guanine nucleotide-binding protein subunit alpha-12 [K04346]
- GNG12 (106862228): guanine nucleotide-binding protein G(I)/G(S)/G(O) subunit gamma-12 [K04347]
- PPP3CA (106852544): serine\/threonine-protein phosphatase 2B catalytic subunit alpha isoform [K04348; EC 3.1.3.16]
- PPP3CB (106855335): serine\/threonine-protein phosphatase 2B catalytic subunit beta isoform isoform X1 [K04348; EC 3.1.3.16]
- PPP3CC (106863468): serine\/threonine-protein phosphatase 2B catalytic subunit gamma isoform isoform X1 [K04348; EC 3.1.3.16]
- RASGRF1 (106860116): Ras-specific guanine nucleotide-releasing factor 1 [K04349]
- RASGRP1 (106862301): RAS guanyl-releasing protein 1 [K04350]
- RASA1 (106863283): Ras GTPase-activating protein 1 [K04352]
- RAP1A (106863035): Ras-related protein Rap-1A [K04353]
- BDNF (106861430): brain-derived neurotrophic factor [K04355]
- NTF3 (106855926): neurotrophin 3 [K04356]
- EGF (106854429): epidermal growth factor [K04357]
- FGF6 (106849376): fibroblast growth factor [K04358]
- FGF20 (106851458): fibroblast growth factor [K04358]
- FGF16 (106853774): fibroblast growth factor [K04358]
- FGF9 (106854031): fibroblast growth factor [K04358]
- FGF3 (106854660): fibroblast growth factor [K04358]
- FGF4 (106854733): fibroblast growth factor [K04358]
- FGF22 (106857094): fibroblast growth factor [K04358]
- FGF10 (106857910): fibroblast growth factor [K04358]
- FGF8 (106858986): fibroblast growth factor [K04358]
- FGF7 (106860079): fibroblast growth factor [K04358]
- FGF18 (106861515): fibroblast growth factor [K04358]
- FGF5 (106862827): fibroblast growth factor [K04358]
- FGF17 (106863457): fibroblast growth factor [K04358]
- PDGFA (106849274): platelet-derived growth factor subunit A [K04359]
- NTRK2 (106848895): BDNF/NT-3 growth factors receptor isoform X1 [K04360; EC 2.7.10.1]
- EGFR (106860008): epidermal growth factor receptor [K04361; EC 2.7.10.1]
- FGFR1 (106862051): fibroblast growth factor receptor 1 isoform X1 [K04362; EC 2.7.10.1]
- PDGFRA (106851489): platelet-derived growth factor receptor alpha [K04363; EC 2.7.10.1]
- GRB2 (106854311): growth factor receptor-bound protein 2 [K04364]
- BRAF (106849383): serine/threonine-protein kinase B-raf isoform X1 [K04365; EC 2.7.11.1]
- RAF1 (106849281): RAF proto-oncogene serine/threonine-protein kinase [K04366; EC 2.7.11.1]
- MAP2K1 (106852168): dual specificity mitogen-activated protein kinase kinase 1 [K04368; EC 2.7.12.2]
- MAP2K2 (106859747): dual specificity mitogen-activated protein kinase kinase 2 [K04369; EC 2.7.12.2]
- LAMTOR3 (106852574): ragulator complex protein LAMTOR3 [K04370]
- MAPK1 (106864856): mitogen-activated protein kinase 1 [K04371; EC 2.7.11.24]
- MKNK1 (106850591): MAP kinase-interacting serine/threonine-protein kinase 1 isoform X1 [K04372; EC 2.7.11.1]
- MKNK2 (106858015): LOW QUALITY PROTEIN: MAP kinase-interacting serine/threonine-protein kinase 2 [K04372; EC 2.7.11.1]
- RPS6KA2 (106852874): ribosomal protein S6 kinase alpha-2 [K04373; EC 2.7.11.1]
- RPS6KA3 (106852896): ribosomal protein S6 kinase alpha-3 isoform X1 [K04373; EC 2.7.11.1]
- RPS6KA6 (106860403): ribosomal protein S6 kinase alpha-6 isoform X1 [K04373; EC 2.7.11.1]
- RPS6KA1 (106861876): ribosomal protein S6 kinase alpha-1 isoform X1 [K04373; EC 2.7.11.1]
- 106864503: ribosomal protein S6 kinase alpha-3-like isoform X1 [K04373; EC 2.7.11.1]
- ATF4 (106858572): cyclic AMP-dependent transcription factor ATF-4 [K04374]
- ELK4 (106850991): ETS domain-containing protein Elk-4 [K04376]
- MYC (106860585): myc proto-oncogene protein [K04377]
- SRF (106864131): serum response factor [K04378]
- FOS (106861661): proto-oncogene c-Fos [K04379]
- MAPT (106861189): microtubule-associated protein tau [K04380]
- STMN1 (106861880): stathmin 1 [K04381]
- IL1R1 (106863670): interleukin 1 receptor type I [K04386]
- 106850468: TGF-beta receptor type-2-like [K04388; EC 2.7.11.30]
- TGFBR2 (106857782): TGF-beta receptor type-2 [K04388; EC 2.7.11.30]
- FASLG (106852213): tumor necrosis factor ligand superfamily member 6 [K04389]
- FAS (106852662): tumor necrosis factor receptor superfamily member 6 isoform X1 [K04390]
- RAC1 (106849088): ras-related C3 botulinum toxin substrate 1 isoform X1 [K04392]
- CDC42 (106856405): cell division control protein 42 homolog [K04393]
- GADD45G (106848923): growth arrest and DNA damage-inducible protein GADD45 gamma [K04402]
- GADD45B (106857131): growth arrest and DNA damage-inducible protein GADD45 beta [K04402]
- GADD45A (106862212): growth arrest and DNA damage-inducible protein GADD45 alpha [K04402]
- TAB1 (106858544): TGF-beta-activated kinase 1 and MAP3K7-binding protein 1 [K04403]
- TAB2 (106858498): TGF-beta-activated kinase 1 and MAP3K7-binding protein 2 isoform X1 [K04404]
- ECSIT (106862979): evolutionarily conserved signaling intermediate in Toll pathway [K04405]
- MAP4K3 (106862254): mitogen-activated protein kinase kinase kinase kinase 3 isoform X1 [K04406; EC 2.7.11.1]
- NRK (106859614): nik-related protein kinase isoform X1 [K04407; EC 2.7.11.1]
- MAP4K4 (106863581): mitogen-activated protein kinase kinase kinase kinase 4 isoform X1 [K04407; EC 2.7.11.1]
- PAK1 (106859841): serine/threonine-protein kinase PAK 1 [K04409; EC 2.7.11.1]
- PAK2 (106849666): serine/threonine-protein kinase PAK 2 [K04410; EC 2.7.11.1]
- STK4 (106857750): serine/threonine-protein kinase 4 [K04411]
- STK3 (106855269): serine/threonine-protein kinase 3 isoform X1 [K04412]
- MAP3K8 (106855578): mitogen-activated protein kinase kinase kinase 8 [K04415; EC 2.7.11.25]
- MAP3K1 (106859615): mitogen-activated protein kinase kinase kinase 1 isoform X1 [K04416; EC 2.7.11.25]
- MAP3K9 (106849023): mitogen-activated protein kinase kinase kinase 9 isoform X1 [K04417; EC 2.7.11.25]
- MAP3K11 (106863846): mitogen-activated protein kinase kinase kinase 11 [K04419; EC 2.7.11.25]
- MAP3K2 (106861393): mitogen-activated protein kinase kinase kinase 2 isoform X1 [K04420; EC 2.7.11.25]
- 106851598: mitogen-activated protein kinase kinase kinase 3-like isoform X1 [K04421; EC 2.7.11.25]
- MAP3K3 (106861195): mitogen-activated protein kinase kinase kinase 3 isoform X1 [K04421; EC 2.7.11.25]
- MAP3K13 (106849691): mitogen-activated protein kinase kinase kinase 13 isoform X1 [K04422; EC 2.7.11.25]
- MAP3K12 (106863602): mitogen-activated protein kinase kinase kinase 12 [K04423; EC 2.7.11.25]
- MAP3K20 (106855463): mitogen-activated protein kinase kinase kinase MLT isoform X1 [K04424; EC 2.7.11.25]
- MAP3K5 (106854874): mitogen-activated protein kinase kinase kinase 5 [K04426; EC 2.7.11.25]
- MAP3K7 (106856231): mitogen-activated protein kinase kinase kinase 7 isoform X1 [K04427; EC 2.7.11.25]
- MAP3K4 (106852970): mitogen-activated protein kinase kinase kinase 4 isoform X1 [K04428; EC 2.7.11.25]
- TAOK1 (106853317): serine/threonine-protein kinase TAO1 isoform X1 [K04429; EC 2.7.11.1]
- TAOK3 (106864882): serine/threonine-protein kinase TAO3 isoform X1 [K04429; EC 2.7.11.1]
- MAP2K4 (106859512): dual specificity mitogen-activated protein kinase kinase 4 [K04430; EC 2.7.12.2]
- MAP2K7 (106864315): dual specificity mitogen-activated protein kinase kinase 7 [K04431; EC 2.7.12.2]
- MAP2K3 (106849913): dual specificity mitogen-activated protein kinase kinase 3 isoform X1 [K04432; EC 2.7.12.2]
- MAP2K6 (106856971): dual specificity mitogen-activated protein kinase kinase 6 isoform X1 [K04433; EC 2.7.12.2]
- MAPK8IP1 (106856539): mitogen-activated protein kinase 8 interacting protein 1 [K04434]
- MAPK8IP3 (106861678): mitogen-activated protein kinase 8 interacting protein 3 [K04436]
- CRK (106853379): C-crk adapter molecule crk [K04438]
- CRKL (106864944): C-crk adapter molecule crk [K04438]
- ARRB1 (106856608): beta-arrestin-1 isoform X1 [K04439]
- MAPK8 (106852620): mitogen-activated protein kinase 8 isoform X1 [K04440; EC 2.7.11.24]
- MAPK10 (106855713): mitogen-activated protein kinase 10 isoform X1 [K04440; EC 2.7.11.24]
- MAPK9 (106859575): mitogen-activated protein kinase 9 isoform X1 [K04440; EC 2.7.11.24]
- MAPK13 (106851053): mitogen-activated protein kinase 13 [K04441; EC 2.7.11.24]
- MAPK14 (106851054): mitogen-activated protein kinase 14 isoform X1 [K04441; EC 2.7.11.24]
- MAPK12 (106854081): mitogen-activated protein kinase 12 isoform X1 [K04441; EC 2.7.11.24]
- MAPK11 (106854082): mitogen-activated protein kinase 11 [K04441; EC 2.7.11.24]
- MAPKAPK5 (106852356): MAP kinase-activated protein kinase 5 isoform X1 [K04442; EC 2.7.11.1]
- MAPKAPK2 (106850906): MAP kinase-activated protein kinase 2 [K04443; EC 2.7.11.1]
- MAPKAPK3 (106849234): MAP kinase-activated protein kinase 3 [K04444; EC 2.7.11.1]
- RPS6KA5 (106849332): ribosomal protein S6 kinase alpha-5 isoform X1 [K04445; EC 2.7.11.1]
- NFATC1 (106854056): nuclear factor of activated T-cells, cytoplasmic 1 isoform X1 [K04446]
- JUN (106849741): transcription factor AP-1 [K04448]
- JUND (106859753): transcription factor jun-D [K04449]
- ATF2 (106855478): cyclic AMP-dependent transcription factor ATF-2 isoform X1 [K04450]
- DDIT3 (106862637): DNA damage-inducible transcript 3 protein [K04452]
- MAX (106854750): protein max isoform X1 [K04453]
- HSPB1 (106853292): heat shock protein beta-1 [K04455]
- AKT1 (106850505): RAC-alpha serine/threonine-protein kinase [K04456; EC 2.7.11.1]
- AKT3 (106854253): RAC-gamma serine/threonine-protein kinase isoform X1 [K04456; EC 2.7.11.1]
- PPM1A (106850223): protein phosphatase 1A isoform X1 [K04457; EC 3.1.3.16]
- PTPRR (106855164): receptor-type tyrosine-protein phosphatase R isoform X1 [K04458; EC 3.1.3.48]
- DUSP7 (106849196): dual specificity protein phosphatase 7 [K04459; EC 3.1.3.16, 3.1.3.48]
- DUSP5 (106850857): dual specificity protein phosphatase 5 [K04459; EC 3.1.3.16, 3.1.3.48]
- DUSP16 (106855724): dual specificity protein phosphatase 16 [K04459; EC 3.1.3.16, 3.1.3.48]
- DUSP4 (106860430): dual specificity protein phosphatase 4 [K04459; EC 3.1.3.16, 3.1.3.48]
- 106862482: dual specificity protein phosphatase 8-like [K04459; EC 3.1.3.16, 3.1.3.48]
- DUSP8 (106863275): dual specificity protein phosphatase 8-like [K04459; EC 3.1.3.16, 3.1.3.48]
- PPP5C (106864571): serine\/threonine-protein phosphatase 5 [K04460; EC 3.1.3.16]
- PPM1B (106857208): protein phosphatase 1B isoform X1 [K04461; EC 3.1.3.16]
- MECOM (106859635): MDS1 and EVI1 complex locus protein EVI1 isoform X1 [K04462; EC 2.1.1.367]
- MAP2K5 (106852124): dual specificity mitogen-activated protein kinase kinase 5 [K04463; EC 2.7.12.2]
- MAPK7 (106863770): mitogen-activated protein kinase 7 [K04464; EC 2.7.11.24]
- NR4A1 (106862691): nuclear receptor subfamily 4 group A member 1 [K04465]
- MAP3K14 (106858264): mitogen-activated protein kinase kinase kinase 14 isoform X1 [K04466; EC 2.7.11.25]
- CHUK (106856724): inhibitor of nuclear factor kappa-B kinase subunit alpha isoform X1 [K04467; EC 2.7.11.10]
- NLK (106856064): serine/threonine-protein kinase NLK [K04468; EC 2.7.11.24]
- NFKB2 (106855330): nuclear factor NF-kappa-B p100 subunit isoform X1 [K04469]
- 106862417: interleukin-1 receptor antagonist protein-like [K04519]
- INS (106859791): insulin [K04526]
- INSR (106857106): insulin receptor [K04527; EC 2.7.10.1]
- TGFBR1 (106853946): TGF-beta receptor type-1 [K04674; EC 2.7.11.30]
- IL1RAP (106862525): interleukin 1 receptor accessory protein [K04723]
- MYD88 (106851574): myeloid differentiation primary response protein MyD88 [K04729]
- IRAK4 (106850081): interleukin-1 receptor-associated kinase 4 isoform X1 [K04733; EC 2.7.11.1]
- RELA (106863554): transcription factor p65 [K04735]
- CACNA1B (106855945): voltage-dependent calcium channel N type alpha-1B [K04849]
- CACNA1C (106849354): voltage-dependent calcium channel L type alpha-1C [K04850]
- CACNA1D (106849165): voltage-dependent calcium channel L type alpha-1D [K04851]
- CACNA1E (106852205): voltage-dependent calcium channel R type alpha-1E [K04852]
- CACNA1G (106854287): voltage-dependent calcium channel T type alpha-1G [K04854]
- CACNA1H (106863785): voltage-dependent calcium channel T type alpha-1H [K04855]
- CACNA1I (106856887): voltage-dependent calcium channel T type alpha-1I [K04856]
- CACNA1S (106850939): voltage-dependent calcium channel L type alpha-1S [K04857]
- CACNA2D1 (106857396): voltage-dependent calcium channel alpha-2/delta-1 [K04858]
- CACNA2D2 (106849227): voltage-dependent calcium channel alpha-2/delta-2 [K04859]
- CACNA2D3 (106849161): voltage-dependent calcium channel alpha-2/delta-3 [K04860]
- CACNA2D4 (106849424): voltage-dependent calcium channel alpha-2/delta-4 [K04861]
- CACNB1 (106858597): voltage-dependent calcium channel beta-1 [K04862]
- CACNB2 (106861294): voltage-dependent calcium channel beta-2 [K04863]
- CACNB4 (106863709): voltage-dependent calcium channel beta-4 [K04865]
- CACNG1 (106856960): voltage-dependent calcium channel gamma-1 [K04866]
- CACNG2 (106858513): voltage-dependent calcium channel gamma-2 [K04867]
- CACNG3 (106859278): voltage-dependent calcium channel gamma-3 [K04868]
- CACNG4 (106856957): voltage-dependent calcium channel gamma-4 [K04869]
- CACNG5 (106856959): voltage-dependent calcium channel gamma-5 [K04870]
- 106863937: voltage-dependent calcium channel gamma-7 [K04872]
- ERBB2 (106858712): receptor tyrosine-protein kinase erbB-2 [K05083; EC 2.7.10.1]
- ERBB4 (106856543): receptor tyrosine-protein kinase erbB-4 [K05085; EC 2.7.10.1]
- IGF1R (106852146): insulin-like growth factor 1 receptor isoform X1 [K05087; EC 2.7.10.1]
- PDGFRB (106859573): platelet-derived growth factor receptor beta isoform X1 [K05089; EC 2.7.10.1]
- CSF1R (106859568): macrophage colony-stimulating factor 1 receptor [K05090; EC 2.7.10.1]
- KIT (106851452): mast/stem cell growth factor receptor Kit [K05091; EC 2.7.10.1]
- FLT3 (106855202): receptor-type tyrosine-protein kinase FLT3 [K05092; EC 2.7.10.1]
- FGFR2 (106859491): fibroblast growth factor receptor 2 isoform X1 [K05093; EC 2.7.10.1]
- FGFR3 (106865281): fibroblast growth factor receptor 3 [K05094; EC 2.7.10.1]
- FGFR4 (106853000): fibroblast growth factor receptor 4 isoform X1 [K05095; EC 2.7.10.1]
- 106853713: vascular endothelial growth factor receptor kdr-like isoform X1 [K05096; EC 2.7.10.1]
- FLT1 (106855201): vascular endothelial growth factor receptor 1 isoform X1 [K05096; EC 2.7.10.1]
- FLT4 (106859585): vascular endothelial growth factor receptor 3 isoform X1 [K05097; EC 2.7.10.1]
- KDR (106851502): vascular endothelial growth factor receptor 2 [K05098; EC 2.7.10.1]
- MET (106862903): hepatocyte growth factor receptor isoform X1 [K05099; EC 2.7.10.1]
- EPHA2 (106860513): ephrin type-A receptor 2 [K05103; EC 2.7.10.1]
- TEK (106857795): angiopoietin-1 receptor [K05121; EC 2.7.10.1]
- RET (106861226): proto-oncogene tyrosine-protein kinase receptor Ret [K05126; EC 2.7.10.1]
- VEGFA (106854268): vascular endothelial growth factor A [K05448]
- VEGFD (106852914): vascular endothelial growth factor C/D [K05449]
- VEGFC (106863231): vascular endothelial growth factor C/D [K05449]
- PDGFC (106857535): platelet derived growth factor C/D [K05450]
- PDGFD (106859378): platelet derived growth factor C/D [K05450]
- GDNF (106852693): glial cell derived neurotrophic factor [K05452]
- CSF1 (106851092): macrophage colony-stimulating factor 1 [K05453]
- IGF1 (106853619): insulin-like growth factor 1 [K05459]
- HGF (106857395): hepatocyte growth factor [K05460]
- KITLG (106860818): KIT ligand [K05461]
- EFNA5 (106853823): ephrin-A [K05462]
- EFNA2 (106857046): ephrin-A [K05462]
- EFNA1 (106861103): ephrin-A [K05462]
- EFNA4 (106861104): ephrin-A [K05462]
- EFNA3 (106861159): ephrin-A [K05462]
- ANGPT1 (106855042): angiopoietin 1 [K05465]
- ANGPT2 (106849102): angiopoietin 2 [K05466]
- ANGPT4 (106861635): angiopoietin 4 [K05467]
- 106857626: M-phase inducer phosphatase 2-like [K05866; EC 3.1.3.48]
- PPP3R1 (106863396): serine/threonine-protein phosphatase 2B regulatory subunit [K06268]
- IKBKB (106862058): inhibitor of nuclear factor kappa-B kinase subunit beta [K07209; EC 2.7.11.10]
- KRAS (106860955): GTPase KRas isoform X1 [K07827]
- NRAS (106851063): GTPase NRas [K07828]
- RRAS2 (106853206): ras-related protein R-Ras2 [K07830]
- MRAS (106850425): ras-related protein M-Ras [K07831]
- RAP1B (106855333): Ras-related protein Rap-1B [K07836]
- RAC2 (106858578): Ras-related C3 botulinum toxin substrate 2 [K07860]
- RAC3 (106859928): Ras-related C3 botulinum toxin substrate 3 [K07861]
- RAPGEF2 (106857523): Rap guanine nucleotide exchange factor 2 [K08018]
- NF1 (106856050): neurofibromin 1 [K08052]
- RASA2 (106854170): Ras GTPase-activating protein 2 [K08053]
- AREG (106858291): amphiregulin [K09782]
- EREG (106858356): epiregulin [K09784]
- RASGRF2 (106861524): Ras-specific guanine nucleotide-releasing factor 2 [K12326]
- RASGRP3 (106853221): RAS guanyl-releasing protein 3 [K12362]
- TGFB2 (106853582): transforming growth factor beta-2 [K13376]
- TGFB3 (106861616): transforming growth factor beta-3 [K13377]
- IGF2 (106859810): insulin-like growth factor 2 [K13769]
- 106848938: LOW QUALITY PROTEIN: cytosolic phospholipase A2 beta-like [K16342; EC 3.1.1.4]
- 106848939: cytosolic phospholipase A2 epsilon-like [K16342; EC 3.1.1.4]
- 106848940: cytosolic phospholipase A2 epsilon-like [K16342; EC 3.1.1.4]
- 106848941: cytosolic phospholipase A2 epsilon-like [K16342; EC 3.1.1.4]
- 106848942: cytosolic phospholipase A2 epsilon-like [K16342; EC 3.1.1.4]
- 106848955: cytosolic phospholipase A2 epsilon-like [K16342; EC 3.1.1.4]
- 106848957: cytosolic phospholipase A2 epsilon-like [K16342; EC 3.1.1.4]
- 106848958: cytosolic phospholipase A2 epsilon-like [K16342; EC 3.1.1.4]
- PLA2G4F (106848992): cytosolic phospholipase A2 zeta [K16342; EC 3.1.1.4]
- PLA2G4A (106857928): cytosolic phospholipase A2 [K16342; EC 3.1.1.4]
- PGF (106861359): placenta growth factor [K16859]
- NFATC3 (106855831): nuclear factor of activated T-cells, cytoplasmic 3 isoform X1 [K17333]
- PDGFB (106858567): platelet-derived growth factor subunit B [K17386]
- MAP3K21 (106852394): mitogen-activated protein kinase kinase kinase MLK4 isoform X1 [K17534; EC 2.7.11.25]
- DUSP3 (106858680): dual specificity protein phosphatase 3 [K17614; EC 3.1.3.16, 3.1.3.48]
- PTPN5 (106859801): tyrosine-protein phosphatase non-receptor type 5 isoform X1 [K18018; EC 3.1.3.48]
- PTPN7 (106850959): tyrosine-protein phosphatase non-receptor type 7 [K18019; EC 3.1.3.48]
- FGF1 (106860480): fibroblast growth factor 1 [K18496]
- FGF2 (106859414): fibroblast growth factor 2 [K18497]
- PRKCB (106859275): protein kinase C beta type isoform X1 [K19662; EC 2.7.11.13]
- DUSP10 (106864194): dual specificity protein phosphatase 10 [K20216; EC 3.1.3.16, 3.1.3.48]
- DUSP1 (106853004): dual specificity protein phosphatase 1 isoform X1 [K21278; EC 3.1.3.16, 3.1.3.48]
- DUSP6 (106860895): dual specificity protein phosphatase 6 [K21946; EC 3.1.3.16, 3.1.3.48]
- FGF23 (106849346): fibroblast growth factor 23 [K22428]
- FGF19 (106854770): fibroblast growth factor 19 [K22603]
- NRTN (106859721): neurturin [K25414]
- ARTN (106850688): artemin [K25415]
- PSPN (106862993): persephin [K25416]
